Pathway: Vitamin B6 metabolism - Azospirillum sp. TSH100
KEGG pathway azs00750
Organism: Azospirillum sp. TSH100 (Prokaryotes > Bacteria > Alphaproteobacteria > Azospirillum)
Genes are placed on KEGG's reference pathway by orthology. The organism may not use every step.
Class: Metabolism > Metabolism of cofactors and vitamins

Pyridoxal phosphate biosynthesis, erythrose-4P => pyridoxal-P (module M00124, partly present)
1. D-Erythrose 4-phosphate <=> 4-Phospho-D-erythronate. Reaction R01825. No gene is listed for this step.
2. 4-Phospho-D-erythronate <=> 2-Oxo-3-hydroxy-4-phosphobutanoate. Reaction R04210. No gene is listed for this step.
3. 2-Oxo-3-hydroxy-4-phosphobutanoate <=> O-Phospho-4-hydroxy-L-threonine. O-Phospho-4-hydroxy-L-threonine + 2-Oxoglutarate <=> 2-Oxo-3-hydroxy-4-phosphobutanoate + L-Glutamate (R05085, EC 2.6.1.52). Catalysed by phosphoserine aminotransferase: E6C72_18830.
4. O-Phospho-4-hydroxy-L-threonine => 2-Amino-3-oxo-4-phosphonooxybutyrate. O-Phospho-4-hydroxy-L-threonine + NAD+ <=> 2-Amino-3-oxo-4-phosphonooxybutyrate + NADH + H+ (R05681, EC 1.1.1.262). Catalysed by 4-hydroxythreonine-4-phosphate dehydrogenase: pdxA (E6C72_09075).
5. 2-Amino-3-oxo-4-phosphonooxybutyrate => 3-Amino-2-oxopropyl phosphate. 2-Amino-3-oxo-4-phosphonooxybutyrate <=> 3-Amino-2-oxopropyl phosphate + CO2 (R07406, EC 1.1.1.262). Catalysed by 4-hydroxythreonine-4-phosphate dehydrogenase: pdxA.
6. 3-Amino-2-oxopropyl phosphate => Pyridoxine phosphate. 3-Amino-2-oxopropyl phosphate + 1-Deoxy-D-xylulose 5-phosphate <=> Pyridoxine phosphate + Orthophosphate + 2 H2O (R05838, EC 2.6.99.2). Catalysed by pyridoxine 5-phosphate synthase: E6C72_09100.
7. Pyridoxine phosphate => Pyridoxal phosphate. Pyridoxine phosphate + Oxygen <=> Hydrogen peroxide + Pyridoxal phosphate (R00278, EC 1.4.3.5). Catalysed by pyridoxamine 5'-phosphate oxidase: pdxH (E6C72_08475).

Further reactions
- O-Phospho-4-hydroxy-L-threonine => 4-Hydroxy-L-threonine. O-Phospho-4-hydroxy-L-threonine + H2O <=> 4-Hydroxy-L-threonine + Orthophosphate (R05086, EC 4.2.3.1). Catalysed by threonine synthase: E6C72_08255, E6C72_16095.
- Pyridoxine <=> Pyridoxal. Pyridoxine + NADP+ <=> Pyridoxal + NADPH + H+ (R01708, EC 1.1.1.65). Catalysed by pyridoxine 4-dehydrogenase: E6C72_23915.
- Pyridoxal => Pyridoxal phosphate. ATP + Pyridoxal <=> ADP + Pyridoxal phosphate (R00174, EC 2.7.1.35). Catalysed by pyridoxine kinase: pdxY (E6C72_07965).
- Pyridoxine <=> Pyridoxal. Pyridoxine + Oxygen <=> Pyridoxal + Hydrogen peroxide (R01711, EC 1.4.3.5). Catalysed by pyridoxamine 5'-phosphate oxidase: pdxH.
- Pyridoxine => Pyridoxine phosphate. ATP + Pyridoxine <=> ADP + Pyridoxine phosphate (R01909, EC 2.7.1.35). Catalysed by pyridoxine kinase: pdxY.
- Pyridoxamine phosphate => Pyridoxal phosphate. Pyridoxamine phosphate + H2O + Oxygen <=> Pyridoxal phosphate + Ammonia + Hydrogen peroxide (R00277, EC 1.4.3.5). Catalysed by pyridoxamine 5'-phosphate oxidase: pdxH.
- Pyridoxamine <=> Pyridoxal. Pyridoxamine + H2O + Oxygen <=> Pyridoxal + Ammonia + Hydrogen peroxide (R01710, EC 1.4.3.5). Catalysed by pyridoxamine 5'-phosphate oxidase: pdxH.
- Pyridoxamine => Pyridoxamine phosphate. ATP + Pyridoxamine <=> ADP + Pyridoxamine phosphate (R02493, EC 2.7.1.35). Catalysed by pyridoxine kinase: pdxY.
